RNA processing > RNA modification > tRNA methylation > TRM7-TRM732/TRM734 tRNA cytidine/guanosine-methyltransferase complex
Cucumis sativus L., MapMan bin assignment (PLAZA 5.0)

Identifier: 16.5.7.2
Parent bin: RNA processing > RNA modification > tRNA methylation
Child terms with annotated genes: RNA processing > RNA modification > tRNA methylation > TRM7-TRM732/TRM734 tRNA cytidine/guanosine-methyltransferase complex > component TRM7 (1); RNA processing > RNA modification > tRNA methylation > TRM7-TRM732/TRM734 tRNA cytidine/guanosine-methyltransferase complex > component TRM732 (3); RNA processing > RNA modification > tRNA methylation > TRM7-TRM732/TRM734 tRNA cytidine/guanosine-methyltransferase complex > component TRM734 (1)

RNA processing > RNA modification > tRNA methylation > TRM7-TRM732/TRM734 tRNA cytidine/guanosine-methyltransferase complex > component TRM7 (1):
- CsaV3_3G034060

RNA processing > RNA modification > tRNA methylation > TRM7-TRM732/TRM734 tRNA cytidine/guanosine-methyltransferase complex > component TRM732 (3):
CsaV3_3G041530 CsaV3_3G041540 CsaV3_UNG114880

RNA processing > RNA modification > tRNA methylation > TRM7-TRM732/TRM734 tRNA cytidine/guanosine-methyltransferase complex > component TRM734 (1):
CsaV3_3G031590
